One subsystem of AGORA2 Streptococcus sp 2 1 36FAA, a genome-scale metabolic model of Streptococcus sp 2 1 36FAA, version 2.01: 23 reactions and 18 genes.

1. Carbamoyl-Phosphate Synthase (Glutamine-Hydrolysing), EC 6.3.5.5
   2 ATP + L-glutamine + H2O + Bicarbonate => 2 ADP + Carbamoyl phosphate + L-glutamate + 2 H+ + phosphate  (cytosol)
   Genes: 469609.3.709_1.peg or 469609.3.710_4.peg

2. aspartate carbamoyltransferase, EC 2.1.3.2
   L-aspartate + Carbamoyl phosphate => N-Carbamoyl-L-aspartate + H+ + phosphate  (cytosol)
   Genes: 469609.3.706_5.peg

3. Dihydroorotase, EC 3.5.2.3
   (S)-dihydroorotate + H2O <=> N-Carbamoyl-L-aspartate + H+  (cytosol)
   Genes: 469609.3.1215_6.peg

4. CTP Synthase (Glutamine), EC 6.3.4.2
   ATP + L-glutamine + H2O + UTP => ADP + CTP + L-glutamate + 2 H+ + phosphate  (cytosol)
   Genes: 469609.3.1727_19.peg

5. Fumarate dependent DHORD, EC 1.3.98.1
   (S)-dihydroorotate + Fumarate => Orotate + Succinate  (cytosol)
   Genes: 469609.3.288_9.peg

6. Orotidine-5-phosphate pyrophosphate phosphoribosyltransferase, EC 2.4.2.10
   Orotate + 5-Phospho-alpha-D-ribose 1-diphosphate => Orotidine 5-phosphate + Diphosphate  (cytosol)
   Genes: 469609.3.1220_13.peg

7. Orotidine-5-Phosphate Decarboxylase, EC 4.1.1.23
   H+ + Orotidine 5-phosphate => CO2 + UMP  (cytosol)
   Genes: 469609.3.1221_14.peg

8. (S)-Dihydroorotateoxygen oxidoreductase, EC 1.3.3.1
   (S)-dihydroorotate + O2 => Hydrogen peroxide + Orotate  (cytosol)
   Genes: (469609.3.peg.1222 and 469609.3.peg.1223) or (469609.3.peg.1223 and 469609.3.peg.288)

9. Uridine Kinase (ATP:Uridine), EC 2.7.1.213, 2.7.1.48
   ATP + Uridine => ADP + H+ + UMP  (cytosol)
   Genes: 469609.3.peg.863

10. cytidine kinase (dCTP:Cytidine), EC 2.7.1.48
   Cytidine + dCTP => CMP + dCDP + H+  (cytosol)
   Genes: 469609.3.peg.863

11. cytidine kinase (dUTP:Cytidine), EC 2.7.1.48
   Cytidine + dUTP => CMP + dUDP + H+  (cytosol)
   Genes: 469609.3.peg.863

12. cytidine kinase (dATP:Cytidine), EC 2.7.1.48
   Cytidine + dATP => CMP + dADP + H+  (cytosol)
   Genes: 469609.3.peg.863

13. cytidine kinase (dGTP:Cytidine), EC 2.7.1.48
   Cytidine + dGTP => CMP + dGDP + H+  (cytosol)
   Genes: 469609.3.peg.863

14. cytidine kinase (dTTP:Cytidine), EC 2.7.1.48
   Cytidine + dTTP => CMP + dTDP + H+  (cytosol)
   Genes: 469609.3.peg.863

15. uridine kinase (GTP:Uridine), EC 2.7.1.48
   GTP + Uridine => GDP + H+ + UMP  (cytosol)
   Genes: 469609.3.peg.863

16. uridine kinase (ITP:Uridine), EC 2.7.1.48
   ITP(3-) + Uridine => H+ + IDP(3-) + UMP  (cytosol)
   Genes: 469609.3.peg.863

17. uridine kinase (UTP:Uridine), EC 2.7.1.48
   Uridine + UTP => H+ + UDP + UMP  (cytosol)
   Genes: 469609.3.peg.863

18. uridine kinase (dCTP:Uridine), EC 2.7.1.48
   dCTP + Uridine => dCDP + H+ + UMP  (cytosol)
   Genes: 469609.3.peg.863

19. uridine kinase (dUTP:Uridine), EC 2.7.1.48
   dUTP + Uridine => dUDP + H+ + UMP  (cytosol)
   Genes: 469609.3.peg.863

20. uridine kinase (dATP:Uridine), EC 2.7.1.48
   dATP + Uridine => dADP + H+ + UMP  (cytosol)
   Genes: 469609.3.peg.863

21. uridine kinase (dGTP:Uridine), EC 2.7.1.48
   dGTP + Uridine => dGDP + H+ + UMP  (cytosol)
   Genes: 469609.3.peg.863

22. uridine kinase (dTTP:Uridine), EC 2.7.1.48
   dTTP + Uridine => dTDP + H+ + UMP  (cytosol)
   Genes: 469609.3.peg.863

23. yUMP synthetase, EC 4.2.1.70
   alpha-D-Ribose 5-phosphate + uracil <=> H2O + Pseudouridine 5-phosphate  (cytosol)
   Genes: (469609.3.peg.1134 and 469609.3.peg.1616 and 469609.3.peg.718) or (469609.3.peg.1616 and 469609.3.peg.341 and 469609.3.peg.718) or (469609.3.peg.421 and 469609.3.peg.764)

Subsystem: Pyrimidine synthesis